Organism: Oceanobacillus piezotolerans. Proteins placed by automatic annotation (unreviewed entries).

Sub-pathway: D-ribose 5-phosphate from beta-D-ribopyranose
Step 2 of 2: ribokinase (EC 2.7.1.15). Genes: rbsK (D8M04_07285, A0A498DRA0)
  D-ribose + ATP = D-ribose 5-phosphate + ADP + H(+) [RHEA:13697]

Pathway: D-ribose degradation (carbohydrate metabolism) in Oceanobacillus piezotolerans.
